Adenosylcobalamin biosynthesis in Candidatus Nitrospira inopinata

Class: Cofactor biosynthesis. Proteins placed by automatic annotation (unreviewed entries).

Sub-pathway: adenosylcobalamin from cob(II)yrinate a,c-diamide
Step 2 of 7: corrinoid adenosyltransferase (EC 2.5.1.17). Genes: yvqK (NITINOP_2551, A0A0S4KST7)
  2 cob(II)yrinate a,c diamide + reduced [electron-transfer flavoprotein] + 2 ATP = 2 adenosylcob(III)yrinate a,c-diamide + 2 triphosphate + oxidized [electron-transfer flavoprotein] + 3 H(+) [RHEA:11528]
  2 cob(II)alamin + reduced [electron-transfer flavoprotein] + 2 ATP = 2 adenosylcob(III)alamin + 2 triphosphate + oxidized [electron-transfer flavoprotein] + 3 H(+) [RHEA:28671]
Step 5 of 7: adenosylcobinamide-phosphate guanylyltransferase (EC 2.7.7.62); adenosylcobinamide kinase (EC 2.7.1.156). Genes: cobU (NITINOP_2552, A0A0S4KYT0)
  adenosylcob(III)inamide phosphate + GTP + H(+) = adenosylcob(III)inamide-GDP + diphosphate [RHEA:22712]
  adenosylcob(III)inamide + GTP = adenosylcob(III)inamide phosphate + GDP + H(+) [RHEA:15765]
  adenosylcob(III)inamide + ATP = adenosylcob(III)inamide phosphate + ADP + H(+) [RHEA:15769]
Step 7 of 7: adenosylcobinamide-GDP ribazoletransferase (EC 2.7.8.26). Genes: cobS (NITINOP_2554, A0A0S4KY97)
  alpha-ribazole 5'-phosphate + adenosylcob(III)inamide-GDP = adenosylcob(III)alamin 5'-phosphate + GMP + H(+) [RHEA:23560]
  alpha-ribazole + adenosylcob(III)inamide-GDP = adenosylcob(III)alamin + GMP + H(+) [RHEA:16049]

Not placed at a step:
Member: threonine-phosphate decarboxylase (EC 4.1.1.81). Genes: cobD (NITINOP_2556, A0A0S4KWC1)
  O-phospho-L-threonine + H(+) = (R)-1-aminopropan-2-yl phosphate + CO2 [RHEA:11492]
Other members. Genes: cobD (NITINOP_2555, A0A0S4KT41)
